Steroid metabolism in Macaca mulatta
Subsystem of 9544 (GEMsforTrophicLevels), a genome-scale metabolic model of Macaca mulatta. It holds 91 reactions and 74 genes.

- 3alpha,7alpha,12alpha-trihydroxy-5beta-cholest-24-enoyl-CoA + H2O → (24R,25R)3alpha,7alpha,12alpha,24-tetrahydroxy-5beta-cholestanoyl-CoA in the mitochondria. 3Alpha, 7Alpha, 12Alpha-Trihydroxy-5Beta-Cholest-24-Enoyl Coenzyme A Hydratase (EC 4.2.1.107), encoded by ACAA1 and ENSMMUG00000017685 and EHHADH. PMID 10709654.
- (24R,25R)3alpha,7alpha,12alpha,24-tetrahydroxy-5beta-cholestanoyl-CoA + NAD+ ⇌ 3alpha,7alpha,12alpha-trihydroxy-5beta-24-oxocholestanoyl-CoA + H+ + NADH in the mitochondria. 3-Hydroxyacyl Coenzyme A Dehydrogenase (EC 1.1.1.35, 1.1.1.211), encoded by HADHA and HSD17B10 and HADH. PMID 10709654.
- cholesterol-sulfate + H2O → cholesterol + H+ + sulfate in the cytosol. HMR_1920 (EC 3.1.6.2), encoded by STS. PMID 1606923, 10049998.
- cholesterol + STAR → cholesterol-STAR in the cytosol. HMR_1924, encoded by STARD9 or STARD6 or STARD5 or ENSMMUG00000013676 or STARD8 or STARD13 or STARD7 or STARD10 or STARD4. PMID 15897605.
- cholesterol + 2 H+ + O2 + 2 reduced adrenal ferredoxin → 20-hydroxycholesterol + H2O + 2 oxidized adrenal ferredoxin in the cytosol. HMR_1932 (EC 1.14.15.6), encoded by CYP11A1.
- 20-hydroxycholesterol + H+ + NADPH + O2 → 17alpha,20alpha-dihydroxycholesterol + H2O + NADP+ in the cytosol. HMR_1933 (EC 1.14.99.9), encoded by CYP17A1.
- 17alpha,20alpha-dihydroxycholesterol + 4 H+ + 2 O2 + 4 reduced adrenal ferredoxin → 17alpha-hydroxypregnenolone + 3 H2O + isocaproic-aldehyde + 4 oxidized adrenal ferredoxin in the cytosol. HMR_1934 (EC 1.14.15.6), encoded by CYP11A1.
- 17alpha-hydroxypregnenolone + H+ + NADPH + O2 → 17alpha,21-dihydroxypregnenolone + H2O + NADP+ in the cytosol. 17Alpha-Hydroxypregnenolone, Hydrogen-Donor:Oxygen Oxidoreductase (21-Hydroxylating) (EC 1.14.99.10), encoded by CYP21A2.
- 17alpha,21-dihydroxypregnenolone + NAD+ → 11-deoxycortisol + H+ + NADH in the cytosol. 3Beta-Hydroxy-Delta5-Steroid Dehydrogenase (EC 1.1.1.145, 5.3.3.1), encoded by HSD3B2 or HSD3B1.
- 17alpha,21-dihydroxypregnenolone + 2 H+ + O2 + 2 reduced ferredoxin → 11beta,17alpha,21-trihydroxypregnenolone + H2O + 2 oxidized ferredoxin in the cytosol. HMR_1950 (EC 1.14.15.4), encoded by CYP11B2 or CYP11B1.
- 11beta,17alpha,21-trihydroxypregnenolone + NAD+ → cortisol + H+ + NADH in the cytosol. HMR_1951 (EC 1.1.1.145, 5.3.3.1), encoded by HSD3B2 or HSD3B1.
- cortisol + H2O + NADP+ → 21-deoxycortisol + H+ + NADPH + O2 in the cytosol. 21-Deoxycortisol, Hydrogen-Donor:Oxygen Oxidoreductase (21-Hydroxylating) (EC 1.14.99.10), encoded by CYP21A2.
- 21-deoxycortisol + H2O + NADP+ → 11beta-hydroxyprogesterone + H+ + NADPH + O2 in the cytosol. Steroid, Hydrogen-Donor:Oxygen Oxidoreductase (17-Alpha-Hydroxylating) (EC 1.14.99.9), encoded by CYP17A1.
- 11beta-hydroxyprogesterone + H+ + NADPH + O2 → corticosterone + H2O + NADP+ in the cytosol. 11Beta-Hydroxyprogesterone, Hydrogen-Donor:Oxygen Oxidoreductase (21-Hydroxylating) (EC 1.14.99.10), encoded by CYP21A2.
- 17alpha-hydroxypregnenolone + NAD+ → 17alpha-hydroxyprogesterone + H+ + NADH in the cytosol. HMR_7973 (EC 5.3.3.1), encoded by HSD3B2 or HSD3B1.
- 17alpha-hydroxyprogesterone + H+ + NADPH + O2 → 21-deoxycortisol + H2O + NADP+ in the cytosol. Steroid, Reduced-Adrenal-Ferredoxin:Oxygen Oxidoreductase (11-Hydroxylating) (EC 1.14.15.4), encoded by CYP11B2 or CYP11B1.
- H+ + isocaproic-aldehyde + NADPH → 4-methylpentan-1-ol + NADP+ in the cytosol. HMR_1931 (EC 1.1.1.21), encoded by AKR1B1 or ENSMMUG00000013098. PMID 8645003.
- 20-hydroxycholesterol + 2 H+ + O2 + 2 reduced adrenal ferredoxin → 20alpha,22beta dihydroxycholesterol + H2O + 2 oxidized adrenal ferredoxin in the cytosol. HMR_1935 (EC 1.14.15.6), encoded by CYP11A1.
- cholesterol-STAR → cholesterol + STAR in the mitochondria. HMR_1926, no gene assigned. PMID 16973755.
- cholesterol + H+ + NADPH + O2 → 22beta-hydroxycholesterol + H2O + NADP+ in the mitochondria. HMR 1927 (EC 1.14.13.-), encoded by LOC678688 or COQ6 or CYP4V2 or CYP2E1 or ENSMMUG00000055298. PMID 9578606, 3024157.
- 22beta-hydroxycholesterol + H+ + NADPH + O2 → 20alpha,22beta dihydroxycholesterol + H2O + NADP+ in the mitochondria. 22Beta-Hydroxycholesterol:Oxygen Oxidoreductase (Side-Chain-Cleaving) (EC 1.14.15.16), encoded by CYP11A1. PMID 3024157, 9578606.
- 20alpha,22beta dihydroxycholesterol + H+ + NADPH + O2 → 2 H2O + isocaproic-aldehyde + NADP+ + pregnenolone in the mitochondria. 20Alpha, 22Beta-Dihydroxycholesterol, Ferredoxin:Oxygen Oxidoreductase (Side-Chain-Cleaving) (EC 1.14.15.16), encoded by CYP11A1. PMID 9578606, 3024157.
- cholesterol + H+ + NADPH + 2 O2 → 2 H2O + isocaproic-aldehyde + NADP+ + pregnenolone in the mitochondria. HMR_7935 (EC 1.14.15.6), encoded by CYP11A1.
- H+ + NADPH + O2 + pregnenolone → 21-hydroxypregnenolone + H2O + NADP+ in the cytosol. Formation of 21-hydroxypregnenolone (EC 1.14.99.10), encoded by CYP21A2.
- 21-hydroxypregnenolone + NAD+ → 11-deoxycorticosterone + H+ + NADH in the cytosol. Formation of 11-deoxycorticosterone (EC 1.1.1.145, 5.3.3.1), encoded by HSD3B2 or HSD3B1.
- 11-deoxycorticosterone + 2 H+ + O2 + 2 reduced ferredoxin → corticosterone + H2O + 2 oxidized ferredoxin in the cytosol. HMR_1942 (EC 1.14.15.4), encoded by CYP11B2 or CYP11B1.
- H+ + NADPH + O2 + pregnenolone → 7alpha-hydroxypregnenolone + H2O + NADP+ in the cytosol. HMR_1943 (EC 1.14.13.100), encoded by CYP7B1.
- 3alpha-hydroxy-5alpha-pregnan-20-one + NADP+ ⇌ 5alpha-pregnane-3,20-dione + H+ + NADPH in the cytosol. HMR_2003 (EC 1.1.1.213), encoded by ENSMMUG00000023282.
- 5alpha-pregnane-3,20-dione + NADP+ ⇌ H+ + NADPH + progesterone in the cytosol. Transferred to 1.3.1.30 And 1.3.1.22, encoded by SRD5A3 or SRD5A1 or SRD5A2.
- H+ + NADPH + O2 + progesterone → 11beta-hydroxyprogesterone + H2O + NADP+ in the cytosol. Progesterone, Reduced Ferredoxin:Oxygen Oxidoreductase (11-Hydroxylating) (EC 1.14.15.4), encoded by CYP11B2 or CYP11B1.
- H+ + NADPH + O2 + progesterone → 11-deoxycorticosterone + H2O + NADP+ in the cytosol. Steroid 21-Monooxygenase (EC 1.14.99.10), encoded by CYP21A2. PMID 3487786, 3038528.
- allopregnanolone + H+ + NADH + O2 → 21-hydroxyallopregnanolone + H2O + NAD+ in the cytosol. HMR_2005 (EC 1.14.99.10), encoded by CYP21A2. PMID 12376740.
- 11-deoxycorticosterone + H+ + NADPH + O2 → corticosterone + H2O + NADP+ in the mitochondria. HMR_2009 (EC 1.14.15.4), encoded by CYP11B2 or CYP11B1. PMID 2592361, 1741400.
- corticosterone + H+ + NADPH + O2 → 18-hydroxycorticosterone + H2O + NADP+ in the mitochondria. Corticosterone 18-Monooxygenase (EC 1.14.15.5), encoded by CYP11B2. PMID 2592361, 2256920.
- 18-hydroxycorticosterone + H+ + NADPH + O2 → aldosterone + 2 H2O + NADP+ in the mitochondria. Corticosterone 18-Monooxygenase (EC 1.14.15.5), encoded by CYP11B2. PMID 2592361, 2256920.
- bilirubin + 2 UDP-glucuronate → bilirubin-bisglucuronoside + 2 UDP in the endoplasmic reticulum. HMR_4766 (EC 2.4.1.17), encoded by UGT2B4 or LOC720405 or ENSMMUG00000012355 or LOC709234 or UGT1A1 or UGT2A3 or ENSMMUG00000055113. PMID 10575553, 12920162, 16399341.
- iodine + tyrosine → 3-iodo-L-tyrosine + H+ + hydroiodic acid in the cytosol. HMR_6793 (EC 1.11.1.8), encoded by TPO.
- 3-iodo-L-tyrosine + iodine → 3,5-diiodo-L-tyrosine + H+ + hydroiodic acid in the cytosol. HMR_6794 (EC 1.11.1.8), encoded by TPO.
- 2 3,5-diiodo-L-tyrosine + H2O2 → dehydroalanine + 2 H2O + thyroxine in the cytosol. HMR_6795 (EC 1.11.1.8), encoded by TPO.
- 3,5-diiodo-L-tyrosine + 3-iodo-L-tyrosine + H2O2 → dehydroalanine + 2 H2O + triiodothyronine in the cytosol. HMR_6796 (EC 1.11.1.8), encoded by TPO.
- NAD+ + pregnenolone → H+ + NADH + progesterone in the cytosol. HMR_7930 (EC 5.3.3.1), encoded by HSD3B2 or HSD3B1.
- 11-deoxycorticosterone + H+ + NADPH + 2 O2 → aldosterone + 2 H2O + NADP+ in the mitochondria. HMR_7934 (EC 1.14.15.5), encoded by CYP11B2.
- cortisone + H+ + NADPH ⇌ cortisol + NADP+ in the endoplasmic reticulum. HMR_7942 (EC 1.1.1.146), encoded by HSD11B1.
- cortisone + H+ + NADH ⇌ cortisol + NAD+ in the endoplasmic reticulum. HMR_7943 (EC 1.1.1.-), encoded by HSD11B2.
- cortisol + H+ + NADPH → 11beta-hydroxyandrost-4-ene-3,17-dione + acetaldehyde + H2O + NADP+ in the endoplasmic reticulum. RE2768 (EC 2.3.1.65), encoded by CYP17A1. PMID 10049998.
- estrone 3-sulfate + H2O → estrone + H+ + sulfate in the endoplasmic reticulum. HMR_7945 (EC 3.1.6.2), encoded by STS.
- estrone + UDP-glucuronate → estrone-glucuronide + UDP in the endoplasmic reticulum. HMR_7962 (EC 2.4.1.17), encoded by UGT1A1.
- estrone + H+ + NADH → estradiol-17beta + NAD+ in the endoplasmic reticulum. HMR_7968 (EC 1.1.1.62, 1.1.1.64), encoded by HSD17B8 or HSD17B7 or HSD17B1 or HSD17B12 or HSD17B11 or HSD17B2 or HSD17B6.
- estradiol-17beta + UDP-glucuronate → estradiol-17beta 3-glucuronide + UDP in the endoplasmic reticulum. HMR_7648 (EC 2.4.1.17), encoded by UGT2B4 or LOC720405 or ENSMMUG00000012355 or LOC709234 or UGT1A1 or UGT2A3 or ENSMMUG00000055113.
- estradiol-17beta + H+ + NADPH + O2 → estriol + H2O + NADP+ in the endoplasmic reticulum. ESTRr, no gene assigned.
- estriol + UDP-glucuronate → 16-glucuronide-estriol + UDP in the endoplasmic reticulum. HMR_7984 (EC 2.4.1.17), encoded by UGT2B4 or LOC709234 or UGT1A1.
- estrone [endoplasmic reticulum] + H+ [cytosol] + NADPH [endoplasmic reticulum] → estradiol-17beta [endoplasmic reticulum] + NADP+ [endoplasmic reticulum]. 17Beta-Estradiol 17-Dehydrogenase (EC 1.1.1.62, 1.1.1.64), encoded by HSD17B8 or HSD17B7 or HSD17B1 or HSD17B12 or HSD17B11 or HSD17B2 or HSD17B6. PMID 19027824.
- estrone + H+ + NADPH → estradiol-17beta + NADP+ in the endoplasmic reticulum. Testicular 17-Beta-Hydroxysteroid Dehydrogenase (EC 1.1.1.62), encoded by HSD17B7. PMID 12732193.
- H2O + 17alpha-hydroxypregnenolone sulfate ⇌ 17alpha-hydroxypregnenolone + H+ + sulfate in the endoplasmic reticulum. Steryl-Sulfatase (EC 3.1.6.2), encoded by STS. PMID 10049998, 1606923.
- 17alpha-hydroxypregnenolone + H+ + NADPH + 0.5 O2 → acetaldehyde + dehydroepiandrosterone + H2O + NADP+ in the endoplasmic reticulum. HMR_7936 (EC 1.14.99.9), encoded by CYP17A1.
- dehydroepiandrosterone + NAD+ → 4-androstene-3,17-dione + H+ + NADH in the endoplasmic reticulum. HMR_7954 (EC 5.3.3.1), encoded by HSD3B2 or HSD3B1.
- 4-androstene-3,17-dione + NADPH + 2 O2 → estrone + formate + 2 H2O + NADP+ in the endoplasmic reticulum. HMR_7940, encoded by CYP19A1 or CYP2D6 or LOC678688 or CYP2S1 or CYP1B1 or CYP2C19 or CYP2J2 or LOC678691 or ENSMMUG00000018330 or CYP2B6 or CYP4X1 or CYP4B1 or CYP1A2 or CYP1A1 or CYP3A43 or ENSMMUG00000022730 or LOC719317 or CYP4F11 or ENSMMUG00000043026 or ENSMMUG00000045340 or CYP2E1 or ENSMMUG00000055298 or CYP2U1 or ENSMMUG00000062035.
- 4-androstene-3,17-dione + H+ + NADH → NAD+ + testosterone in the endoplasmic reticulum. HMR_7955 (EC 1.1.1.239), encoded by HSD17B8 or HSD17B2 or HSD17B6.
- NADPH + 2 O2 + testosterone → estradiol-17beta + formate + 2 H2O + NADP+ in the endoplasmic reticulum. HMR_7941, encoded by CYP19A1 or CYP2D6 or LOC678688 or CYP2S1 or CYP1B1 or CYP2C19 or CYP2J2 or LOC678691 or ENSMMUG00000018330 or CYP2B6 or CYP4X1 or CYP4B1 or CYP1A2 or CYP1A1 or CYP3A43 or ENSMMUG00000022730 or LOC719317 or CYP4F11 or ENSMMUG00000043026 or ENSMMUG00000045340 or CYP2E1 or ENSMMUG00000055298 or CYP2U1 or ENSMMUG00000062035.
- H+ + NADPH + O2 + testosterone → 19-hydroxytestosterone + H2O + NADP+ in the endoplasmic reticulum. HMR_7957 (EC 1.14.14.1), encoded by CYP19A1 or CYP2D6 or LOC678688 or CYP2S1 or CYP1B1 or CYP2C19 or CYP2J2 or LOC678691 or ENSMMUG00000018330 or CYP2B6 or CYP4X1 or CYP4B1 or CYP1A2 or CYP1A1 or CYP3A43 or ENSMMUG00000022730 or LOC719317 or CYP4F11 or ENSMMUG00000043026 or ENSMMUG00000045340 or CYP2E1 or ENSMMUG00000055298 or CYP2U1 or ENSMMUG00000062035.
- H+ + NADPH + O2 + testosterone → 6beta-hydroxytestosterone + H2O + NADP+ in the endoplasmic reticulum. HMR_7958 (EC 1.14.14.1), encoded by ENSMMUG00000022730.
- testosterone + UDP-glucuronate → testosterone glucuronide + UDP in the endoplasmic reticulum. HMR_7959 (EC 2.4.1.17), encoded by ENSMMUG00000012355 or UGT1A1.
- 17alpha-hydroxypregnenolone + NAD+ → 17alpha-hydroxyprogesterone + H+ + NADH in the endoplasmic reticulum. HMR_7939 (EC 5.3.3.1), encoded by HSD3B2 or HSD3B1.
- 17alpha-hydroxyprogesterone + H+ + NADPH + O2 → 11-deoxycortisol + H2O + NADP+ in the endoplasmic reticulum. HMR_7928 (EC 1.14.99.10), encoded by CYP21A2.
- 17alpha-hydroxyprogesterone + H+ + NADPH + 0.5 O2 → 4-androstene-3,17-dione + acetaldehyde + H2O + NADP+ in the endoplasmic reticulum. HMR_7938 (EC 1.14.99.9), encoded by CYP17A1.
- H2O + pregnenolone sulfate → H+ + pregnenolone + sulfate in the endoplasmic reticulum. HMR_7948 (EC 3.1.6.2), encoded by STS.
- NAD+ + pregnenolone → H+ + NADH + progesterone in the endoplasmic reticulum. HMR_7931 (EC 5.3.3.1), encoded by HSD3B2 or HSD3B1.
- H+ + NADPH + O2 + progesterone → 11-deoxycorticosterone + H2O + NADP+ in the endoplasmic reticulum. HMR_7932 (EC 1.14.99.10), encoded by CYP21A2.
- H+ + NADPH + O2 + progesterone → 17alpha-hydroxyprogesterone + H2O + NADP+ in the endoplasmic reticulum. HMR_7937 (EC 1.14.99.9), encoded by CYP17A1.
- cholesterol-sulfate + H2O → cholesterol + H+ + sulfate in the endoplasmic reticulum. HMR_7950 (EC 3.1.6.2), encoded by STS.
- dehydroepiandrosterone sulfate + H2O → dehydroepiandrosterone + H+ + sulfate in the endoplasmic reticulum. HMR_7952 (EC 3.1.6.2), encoded by STS.
- androsterone + UDP-glucuronate → androsterone-glucuronide + UDP in the endoplasmic reticulum. HMR_7965 (EC 2.4.1.17), encoded by ENSMMUG00000012355 or UGT1A1.
- androsterone + H+ + NADPH + 1.5 O2 → 16alpha-hydroxydehydroepiandrosterone + 2 H2O + NADP+ in the endoplasmic reticulum. HMR_7970 (EC 1.1.1.270), encoded by HSD17B7.
- 16alpha-hydroxydehydroepiandrosterone + H+ + NADH → 5alpha-androstane-3,17-dione + H2O + NAD+ in the endoplasmic reticulum. HMR_7971 (EC 5.3.3.1), encoded by HSD3B2 or HSD3B1.
- 16alpha-hydroxydehydroepiandrosterone + H+ + NADPH → 5alpha-androstane-3,17-dione + H2O + NADP+ in the endoplasmic reticulum. HMR_7972 (EC 5.3.3.1), encoded by HSD3B2 or HSD3B1.
- 5-alpha-dihydrotestosterone + PAPS → 5alpha-dihydrotestosterone-sulfate + H+ + PAP in the cytosol. HMR_7974 (EC 2.8.2.14), encoded by SULT2A1.
- PAPS + testosterone → H+ + PAP + testosterone sulfate in the cytosol. HMR_7978 (EC 2.8.2.14), encoded by SULT2A1.
- etiocholanolone + UDP-glucuronate → etiocholan-3alpha-ol-17-one 3-glucuronide + UDP in the endoplasmic reticulum. HMR_7980 (EC 2.4.1.17), encoded by UGT1A1.
- 5-alpha-dihydrotestosterone + UDP-glucuronate → 5alpha-dihydrotestosterone-glucuronide + UDP in the endoplasmic reticulum. HMR_7987 (EC 2.4.1.17), encoded by UGT2B4 or LOC709234 or UGT1A1.
- NADPH + O2 + 17alpha-hydroxyprogesterone → acetate + H2O + NADP+ + 4-androstene-3,17-dione in the mitochondria. RE1096 (EC 2.4.1.17), encoded by CYP17A1. PMID 10049998, 7578007.
- H2O + 17alpha-hydroxypregnenolone sulfate ⇌ H+ + sulfate + 17alpha-hydroxypregnenolone in the Golgi apparatus. Steryl-Sulfatase (EC 3.1.6.2), encoded by STS. PMID 10049998, 1606923.
- H2O + cholesterol-sulfate ⇌ cholesterol + H+ + sulfate in the Golgi apparatus. Steryl-Sulfatase (EC 3.1.6.2), encoded by STS. PMID 10049998, 1606923.
- H2O + pregnenolone sulfate ⇌ H+ + sulfate + pregnenolone in the Golgi apparatus. Steryl-Sulfatase (EC 3.1.6.2), encoded by STS. PMID 10049998, 1606923.
- H2O + 17alpha-hydroxypregnenolone sulfate ⇌ H+ + sulfate + 17alpha-hydroxypregnenolone in the lysosome. Steryl-Sulfatase (EC 3.1.6.2), encoded by STS. PMID 10049998, 1606923.
- H2O + cholesterol-sulfate ⇌ cholesterol + H+ + sulfate in the lysosome. Steryl-Sulfatase (EC 3.1.6.2), encoded by STS. PMID 10049998, 1606923.
- H2O + pregnenolone sulfate ⇌ H+ + sulfate + pregnenolone in the lysosome. Steryl-Sulfatase (EC 3.1.6.2), encoded by STS. PMID 10049998, 1606923.
- NADPH + O2 + 17alpha-hydroxypregnenolone → acetate + H2O + NADP+ + dehydroepiandrosterone in the mitochondria. RE1134 (EC 2.4.1.17), encoded by CYP17A1. PMID 10049998, 7578007.
- 4-androstene-3,17-dione + H+ + NADPH + O2 → H2O + NADP+ + 19-Hydroxyandrost-4-Ene-3,17-Dione in the cytosol. Hydroxylation of Androst-4-Ene-3, 17-Dione (EC 1.14.14.1), encoded by CYP2D6 or LOC678691. PMID 21962087.
- 16alpha-hydroxyestrone + H+ + NADH → estriol + NAD+ in the endoplasmic reticulum. ESTR2r (EC 6.2.1.2), no gene assigned.
- NADP+ + 5alpha-Pregnan-20alpha-ol-3-one → 5alpha-pregnane-3,20-dione + H+ + NADPH in the cytosol. HMR_10071, encoded by ENSMMUG00000023282. PMID 6935192.
- NADP+ + 17alpha,20alpha-Dihydroxypregn-4-en-3-one → 17alpha-hydroxyprogesterone + H+ + NADPH in the cytosol. HMR_10072, encoded by ENSMMUG00000023282. PMID 6935192.